7,8-dihydroneopterin triphosphate biosynthesis in Pandoraea pneumonica

Class: Cofactor biosynthesis. Proteins placed by automatic annotation (unreviewed entries).

Sub-pathway: 7,8-dihydroneopterin triphosphate from GTP
Step 1 of 1: GTP cyclohydrolase I (EC 3.5.4.16). Genes: folE (PPN31114_04024, A0A5E4XQ10), folE2 (PPN31114_04100, A0A5E4XUA2)
  GTP + H2O = 7,8-dihydroneopterin 3'-triphosphate + formate + H(+) [RHEA:17473]
